A KEGG organism pathway
Organism: Acetobacter sp. JWB (Prokaryotes > Bacteria > Alphaproteobacteria > Acetobacter)
The steps and any description are KEGG's general ones. This genome's genes are matched to them by orthology.

## Reactions
D-Glucose 1-phosphate => UDP-glucose. UTP + D-Glucose 1-phosphate <=> Diphosphate + UDP-glucose (R00289, EC 2.7.7.9). Catalysed by UTP--glucose-1-phosphate uridylyltransferase: galU (DS739_05825).
D-Glucose 1-phosphate <=> D-Glucose 6-phosphate (R08639, EC 5.4.2.2). Catalysed by phosphoglucomutase: DS739_00095.
alpha,alpha-Trehalose => D-Glucose. alpha,alpha-Trehalose + H2O <=> 2 D-Glucose (R00010, EC 3.2.1.28). Catalysed by alpha,alpha-trehalase: DS739_06580.
D-Glucose 6-phosphate <=> D-Fructose 6-phosphate (R00771, EC 5.3.1.9). Catalysed by transaldolase / glucose-6-phosphate isomerase: DS739_11315.
UDP-glucose + D-Glucose 6-phosphate => alpha,alpha'-Trehalose 6-phosphate. UDP-glucose + alpha-D-Glucose 6-phosphate <=> UDP + alpha,alpha'-Trehalose 6-phosphate (R02737, EC 2.4.1.15). Catalysed by trehalose 6-phosphate synthase: DS739_01315.
alpha,alpha'-Trehalose 6-phosphate => alpha,alpha-Trehalose. alpha,alpha'-Trehalose 6-phosphate + H2O <=> alpha,alpha-Trehalose + Orthophosphate (R02778, EC 3.1.3.12). Catalysed by trehalose 6-phosphate phosphatase: otsB (DS739_01310).
D-Fructose => D-Fructose 6-phosphate. ATP + D-Fructose <=> ADP + D-Fructose 6-phosphate (R00760, EC 2.7.1.4). Catalysed by fructokinase: DS739_07715.

This pathway is Starch and sucrose metabolism - Acetobacter sp. JWB.
KEGG pathway acet00500
Class: Metabolism > Carbohydrate metabolism
